A KEGG organism pathway
Organism: Gluconacetobacter diazotrophicus PA1 5 (Brazil) (Prokaryotes > Bacteria > Alphaproteobacteria > Gluconacetobacter)
The steps and any description are KEGG's general ones. This genome's genes are matched to them by orthology.

[Reaction sequence 1]
(1) Acetyl-CoA <=> Acetyl phosphate. Acetyl-CoA + Orthophosphate <=> CoA + Acetyl phosphate (R00230, EC 2.3.1.8). Catalysed by phosphate acetyltransferase: pta (GDI2163).
(2) Acetyl phosphate <=> Acetate. ATP + Acetate <=> ADP + Acetyl phosphate (R00315, EC 2.7.2.1). Catalysed by acetate kinase: ackA (GDI1618).

[Further reactions]
* Taurine => 5-L-Glutamyl-taurine. (5-L-Glutamyl)-peptide + Taurine <=> Peptide + 5-L-Glutamyl-taurine (R01687, EC 2.3.2.2). Catalysed by gamma-glutamyltranspeptidase / glutathione hydrolase: ggt (GDI2297), ggt (GDI3471).

This pathway is Taurine and hypotaurine metabolism - Gluconacetobacter diazotrophicus PA1 5 (Brazil).
KEGG pathway gdi00430
Class: Metabolism > Metabolism of other amino acids

[Modules complete in this genome]
* Phosphate acetyltransferase-acetate kinase pathway, acetyl-CoA => acetate (M00579)
